Pathway: Sphingolipid metabolism - Alloalcanivorax dieselolei
KEGG pathway adi00600
Organism: Alloalcanivorax dieselolei (Prokaryotes > Bacteria > other Gammaproteobacteria > Alloalcanivorax)
Genes are placed on KEGG's reference pathway by orthology. The organism may not use every step.
Class: Metabolism > Lipid metabolism

Reactions
- N-Acylsphingosine => Sphingosine. N-Acylsphingosine + H2O <=> Fatty acid + Sphingosine (R01494, EC 3.5.1.23). Catalysed by neutral ceramidase: B5T_02488.
- Dihydroceramide => Sphinganine. Dihydroceramide + H2O <=> Fatty acid + Sphinganine (R06518, EC 3.5.1.23). Catalysed by neutral ceramidase: B5T_02488.
- Phytoceramide => Phytosphingosine. Phytoceramide + H2O <=> Fatty acid + Phytosphingosine (R06528, EC 3.5.1.23). Catalysed by neutral ceramidase: B5T_02488.
- Sulfatide => Galactosylceramide. Sulfatide + H2O <=> Galactosylceramide + Sulfate (R04856, EC 3.1.6.1). Catalysed by arylsulfatase: atsA (B5T_01497).
